Pathway: beta-Alanine metabolism - Thermodesulfobium acidiphilum
KEGG pathway taci00410
Organism: Thermodesulfobium acidiphilum (Prokaryotes > Bacteria > Thermodesulfobiota > Thermodesulfobium)
Genes are placed on KEGG's reference pathway by orthology. The organism may not use every step.
Only part of this genome's gene assignments is listed here.
Class: Metabolism > Metabolism of other amino acids

## Reactions
beta-Alanine <=> 3-Oxopropanoate. beta-Alanine + 2-Oxoglutarate <=> 3-Oxopropanoate + L-Glutamate (R00908, EC 2.6.1.19). Catalysed by 4-aminobutyrate aminotransferase / (S)-3-amino-2-methylpropionate transaminase / 5-aminovalerate transaminase: TDSAC_0147.
beta-Alanine => Pantothenate. ATP + (R)-Pantoate + beta-Alanine <=> AMP + Diphosphate + Pantothenate (R02473, EC 6.3.2.1). Catalysed by pantoate--beta-alanine ligase: TDSAC_0286.
L-Aspartate => beta-Alanine. L-Aspartate <=> beta-Alanine + CO2 (R00489, EC 4.1.1.11). Catalysed by aspartate 1-decarboxylase: TDSAC_0420.
